L-isoleucine biosynthesis in Mobiluncus porci

Class: Amino-acid biosynthesis. Proteins placed by automatic annotation (unreviewed entries).

Sub-pathway: 2-oxobutanoate from pyruvate
Step 1 of 3: (R)-citramalate synthase (EC 2.3.3.21). Genes: FYJ63_08000 (A0A7K0K3W2)
  pyruvate + acetyl-CoA + H2O = (3R)-citramalate + CoA + H(+) [RHEA:19045]

Sub-pathway: L-isoleucine from 2-oxobutanoate
Step 1 of 4: acetolactate synthase (EC 2.2.1.6). Genes: ilvN (FYJ63_07970, A0A7K0K3X0), FYJ63_07965 (A0A7K0K525)
  2 pyruvate + H(+) = (2S)-2-acetolactate + CO2 [RHEA:25249]
Step 2 of 4: ketol-acid reductoisomerase (NADP(+)) (EC 1.1.1.86); ketol-acid reductoisomerase [NAD(P)(+)] (EC 1.1.1.383). Genes: ilvC (FYJ63_07975, A0A7K0K3X4)
  (2R)-2,3-dihydroxy-3-methylbutanoate + NADP(+) = (2S)-2-acetolactate + NADPH + H(+) [RHEA:22068]
  (2R,3R)-2,3-dihydroxy-3-methylpentanoate + NADP(+) = (S)-2-ethyl-2-hydroxy-3-oxobutanoate + NADPH + H(+) [RHEA:13493]
Step 3 of 4: dihydroxy-acid dehydratase (EC 4.2.1.9). Genes: ilvD (FYJ63_03225, A0A7K0K188)
  (2R,3R)-2,3-dihydroxy-3-methylpentanoate = (S)-3-methyl-2-oxopentanoate + H2O [RHEA:27694]
  (2R)-2,3-dihydroxy-3-methylbutanoate = 3-methyl-2-oxobutanoate + H2O [RHEA:24809]
Step 4 of 4: branched-chain-amino-acid transaminase (EC 2.6.1.42). Genes: FYJ63_07990 (A0A7K0K557)
  L-leucine + 2-oxoglutarate = 4-methyl-2-oxopentanoate + L-glutamate [RHEA:18321]
  L-valine + 2-oxoglutarate = 3-methyl-2-oxobutanoate + L-glutamate [RHEA:24813]
  L-isoleucine + 2-oxoglutarate = (S)-3-methyl-2-oxopentanoate + L-glutamate [RHEA:24801]
